# Xylene degradation - Bacillus haimaensis
KEGG pathway bham00622
Organism: Bacillus haimaensis (Prokaryotes > Bacteria > Bacilli > Bacillus)
The steps and any description are KEGG's general ones. This genome's genes are matched to them by orthology.
Only part of this genome's gene assignments is listed here.
Class: Metabolism > Xenobiotics biodegradation and metabolism

## Reactions
* 2-Oxo-5-methyl-cis-muconate => 2-Hydroxy-cis-hex-2,4-dienoate. 2-Oxo-5-methyl-cis-muconate <=> 2-Hydroxy-cis-hex-2,4-dienoate + CO2 (R05374, EC 4.1.1.77). Catalysed by 2-oxo-3-hexenedioate decarboxylase: ABN702_16125.
